Lactucaxanthin biosynthesis

Organism: Triticum spelta subsp. spelta
Source: Plant Reactome R-TSP-1119492; GO: xanthophyll biosynthetic process (GO:0016123)

Inferred computationally, by protein orthology, from the curated rice pathway; names of forms and residue numbers follow that pathway's proteins.

Part of: Secondary metabolism

Steps in order:

(1) epsilon-ring hydroxylase
epsilon-carotene + O2 + hydrogen donor → epsilon,epsilon-carotene-3-diol + H2O + hydrogen acceptor
Takes place in: cytosol
Catalyst: Homologues of epsilon hydroxylase (LOC_OS10G39930.1)
Where:
  Homologues of epsilon hydroxylase (LOC_OS10G39930.1) = any of TraesTSP1B01G233500, TraesTSP1A01G230400, TraesTSP1D01G233800
Next: step 2

(2) epsilon-ring hydroxylase
epsilon,epsilon-carotene-3-diol + O2 + hydrogen donor → lactucaxanthin + H2O + hydrogen acceptor
Takes place in: cytosol
Catalyst: Homologues of epsilon hydroxylase (LOC_OS10G39930.1)

Genes (3): TraesTSP1A01G230400, TraesTSP1B01G233500, TraesTSP1D01G233800